# Fatty acid biosynthesis - Massilia violaceinigra
KEGG pathway mass00061
Organism: Massilia violaceinigra (Prokaryotes > Bacteria > Betaproteobacteria > Massilia)
Genes are placed on KEGG's reference pathway by orthology. The organism may not use every step.
Class: Metabolism > Lipid metabolism

[Fatty acid biosynthesis, initiation (module M00082, complete in this genome)]
1. Acetyl-CoA <=> Malonyl-CoA. ATP + Acetyl-CoA + HCO3- <=> ADP + Orthophosphate + Malonyl-CoA (R00742, EC 6.4.1.2). Catalysed by acetyl-CoA carboxylase, biotin carboxylase subunit: accC (CR152_12420); acetyl-CoA carboxylase carboxyl transferase subunit alpha: CR152_27015; acetyl-CoA carboxylase carboxyl transferase subunit beta: CR152_02635, CR152_16350; acetyl-CoA carboxylase biotin carboxyl carrier protein: accB (CR152_12425).
2. Malonyl-CoA => Malonyl-[acyl-carrier protein]. Malonyl-CoA + Acyl-carrier protein <=> CoA + Malonyl-[acyl-carrier protein] (R01626, EC 2.3.1.39). Catalysed by [acyl-carrier-protein] S-malonyltransferase: CR152_18865, fabD (CR152_18720), CR152_24355.
3. From the substrate of step 1: Acetyl-CoA => Acetyl-[acyl-carrier protein]. Reaction R01624. No gene is listed for this step.
4. Acetyl-[acyl-carrier protein] + Malonyl-[acyl-carrier protein] => Acetoacetyl-[acp]. Acetyl-[acyl-carrier protein] + Malonyl-[acyl-carrier protein] <=> Acetoacetyl-[acp] + CO2 + Acyl-carrier protein (R04355, EC 2.3.1.179, 2.3.1.41). Catalysed by 3-oxoacyl-[acyl-carrier-protein] synthase I: CR152_16850, CR152_20655; 3-oxoacyl-[acyl-carrier-protein] synthase II: fabF (CR152_18735), CR152_20670.
- Alternative to steps 3-4: Acetyl-CoA + Malonyl-[acyl-carrier protein] => Acetoacetyl-[acp]. Acetyl-CoA + Malonyl-[acyl-carrier protein] <=> Acetoacetyl-[acp] + CoA + CO2 (R10707, EC 2.3.1.180). Catalysed by 3-oxoacyl-[acyl-carrier-protein] synthase III: CR152_18715.

[Further reactions]
- Acetoacetyl-[acp] <=> (3R)-3-Hydroxybutanoyl-[acyl-carrier protein]. (3R)-3-Hydroxybutanoyl-[acyl-carrier protein] + NADP+ <=> Acetoacetyl-[acp] + NADPH + H+ (R04533, EC 1.1.1.100). Catalysed by 3-oxoacyl-[acyl-carrier protein] reductase: fabG (CR152_18725), CR152_20665, CR152_21495.
- (3R)-3-Hydroxybutanoyl-[acyl-carrier protein] <=> But-2-enoyl-[acyl-carrier protein]. (3R)-3-Hydroxybutanoyl-[acyl-carrier protein] <=> But-2-enoyl-[acyl-carrier protein] + H2O (R04428, EC 4.2.1.59). Catalysed by 3-hydroxyacyl-[acyl-carrier-protein] dehydratase: fabZ (CR152_21205).
- Butyryl-[acp] + Malonyl-[acyl-carrier protein] => 3-Oxohexanoyl-[acp]. Butyryl-[acp] + Malonyl-[acyl-carrier protein] <=> 3-Oxohexanoyl-[acp] + CO2 + Acyl-carrier protein (R04952, EC 2.3.1.179, 2.3.1.41). Catalysed by 3-oxoacyl-[acyl-carrier-protein] synthase I: CR152_16850, CR152_20655; 3-oxoacyl-[acyl-carrier-protein] synthase II: fabF, CR152_20670.
- 3-Oxohexanoyl-[acp] <=> (3R)-3-Hydroxyhexanoyl-[acyl-carrier protein]. (3R)-3-Hydroxyhexanoyl-[acyl-carrier protein] + NADP+ <=> 3-Oxohexanoyl-[acp] + NADPH + H+ (R04953, EC 1.1.1.100). Catalysed by 3-oxoacyl-[acyl-carrier protein] reductase: fabG, CR152_20665, CR152_21495.
- (3R)-3-Hydroxyhexanoyl-[acyl-carrier protein] <=> trans-Hex-2-enoyl-[acp]. (3R)-3-Hydroxyhexanoyl-[acyl-carrier protein] <=> trans-Hex-2-enoyl-[acp] + H2O (R04954, EC 4.2.1.59). Catalysed by 3-hydroxyacyl-[acyl-carrier-protein] dehydratase: fabZ.
- Hexanoyl-[acp] + Malonyl-[acyl-carrier protein] => 3-Oxooctanoyl-[acp]. Hexanoyl-[acp] + Malonyl-[acyl-carrier protein] <=> 3-Oxooctanoyl-[acp] + CO2 + Acyl-carrier protein (R04957, EC 2.3.1.179, 2.3.1.41). Catalysed by 3-oxoacyl-[acyl-carrier-protein] synthase I: CR152_16850, CR152_20655; 3-oxoacyl-[acyl-carrier-protein] synthase II: fabF, CR152_20670.
- 3-Oxooctanoyl-[acp] <=> (3R)-3-Hydroxyoctanoyl-[acyl-carrier protein]. (3R)-3-Hydroxyoctanoyl-[acyl-carrier protein] + NADP+ <=> 3-Oxooctanoyl-[acp] + NADPH + H+ (R04536, EC 1.1.1.100). Catalysed by 3-oxoacyl-[acyl-carrier protein] reductase: fabG, CR152_20665, CR152_21495.
- (3R)-3-Hydroxyoctanoyl-[acyl-carrier protein] <=> trans-Oct-2-enoyl-[acp]. (3R)-3-Hydroxyoctanoyl-[acyl-carrier protein] <=> trans-Oct-2-enoyl-[acp] + H2O (R04537, EC 4.2.1.59). Catalysed by 3-hydroxyacyl-[acyl-carrier-protein] dehydratase: fabZ.
- Octanoyl-[acp] + Malonyl-[acyl-carrier protein] => 3-Oxodecanoyl-[acp]. Octanoyl-[acp] + Malonyl-[acyl-carrier protein] <=> 3-Oxodecanoyl-[acp] + CO2 + Acyl-carrier protein (R04960, EC 2.3.1.179, 2.3.1.41). Catalysed by 3-oxoacyl-[acyl-carrier-protein] synthase I: CR152_16850, CR152_20655; 3-oxoacyl-[acyl-carrier-protein] synthase II: fabF, CR152_20670.
- 3-Oxodecanoyl-[acp] <=> (3R)-3-Hydroxydecanoyl-[acyl-carrier protein]. (3R)-3-Hydroxydecanoyl-[acyl-carrier protein] + NADP+ <=> 3-Oxodecanoyl-[acp] + NADPH (R04534, EC 1.1.1.100). Catalysed by 3-oxoacyl-[acyl-carrier protein] reductase: fabG, CR152_20665, CR152_21495.
- (3R)-3-Hydroxydecanoyl-[acyl-carrier protein] <=> trans-Dec-2-enoyl-[acp]. (3R)-3-Hydroxydecanoyl-[acyl-carrier protein] <=> trans-Dec-2-enoyl-[acp] + H2O (R04535, EC 4.2.1.59). Catalysed by 3-hydroxyacyl-[acyl-carrier-protein] dehydratase: fabZ.
- Decanoyl-[acp] + Malonyl-[acyl-carrier protein] => 3-Oxododecanoyl-[acp]. Decanoyl-[acp] + Malonyl-[acyl-carrier protein] <=> 3-Oxododecanoyl-[acp] + CO2 + Acyl-carrier protein (R04963, EC 2.3.1.179, 2.3.1.41). Catalysed by 3-oxoacyl-[acyl-carrier-protein] synthase I: CR152_16850, CR152_20655; 3-oxoacyl-[acyl-carrier-protein] synthase II: fabF, CR152_20670.
- 3-Oxododecanoyl-[acp] <=> (3R)-3-Hydroxydodecanoyl-[acyl-carrier protein]. (3R)-3-Hydroxydodecanoyl-[acyl-carrier protein] + NADP+ <=> 3-Oxododecanoyl-[acp] + NADPH + H+ (R04964, EC 1.1.1.100). Catalysed by 3-oxoacyl-[acyl-carrier protein] reductase: fabG, CR152_20665, CR152_21495.
- (3R)-3-Hydroxydodecanoyl-[acyl-carrier protein] <=> trans-Dodec-2-enoyl-[acp]. (3R)-3-Hydroxydodecanoyl-[acyl-carrier protein] <=> trans-Dodec-2-enoyl-[acp] + H2O (R04965, EC 4.2.1.59). Catalysed by 3-hydroxyacyl-[acyl-carrier-protein] dehydratase: fabZ.
- Dodecanoyl-[acyl-carrier protein] + Malonyl-[acyl-carrier protein] => 3-Oxotetradecanoyl-[acp]. Dodecanoyl-[acyl-carrier protein] + Malonyl-[acyl-carrier protein] <=> 3-Oxotetradecanoyl-[acp] + CO2 + Acyl-carrier protein (R04726, EC 2.3.1.179, 2.3.1.41). Catalysed by 3-oxoacyl-[acyl-carrier-protein] synthase I: CR152_16850, CR152_20655; 3-oxoacyl-[acyl-carrier-protein] synthase II: fabF, CR152_20670.
- 3-Oxotetradecanoyl-[acp] <=> (3R)-3-Hydroxytetradecanoyl-[acyl-carrier protein]. (3R)-3-Hydroxytetradecanoyl-[acyl-carrier protein] + NADP+ <=> 3-Oxotetradecanoyl-[acp] + NADPH + H+ (R04566, EC 1.1.1.100). Catalysed by 3-oxoacyl-[acyl-carrier protein] reductase: fabG, CR152_20665, CR152_21495.
- (3R)-3-Hydroxytetradecanoyl-[acyl-carrier protein] <=> trans-Tetradec-2-enoyl-[acp]. (3R)-3-Hydroxytetradecanoyl-[acyl-carrier protein] <=> trans-Tetradec-2-enoyl-[acp] + H2O (R04568, EC 4.2.1.59). Catalysed by 3-hydroxyacyl-[acyl-carrier-protein] dehydratase: fabZ.
- Tetradecanoyl-[acp] + Malonyl-[acyl-carrier protein] => 3-Oxohexadecanoyl-[acp]. Tetradecanoyl-[acp] + Malonyl-[acyl-carrier protein] <=> 3-Oxohexadecanoyl-[acp] + CO2 + Acyl-carrier protein (R04968, EC 2.3.1.179, 2.3.1.41). Catalysed by 3-oxoacyl-[acyl-carrier-protein] synthase I: CR152_16850, CR152_20655; 3-oxoacyl-[acyl-carrier-protein] synthase II: fabF, CR152_20670.
- 3-Oxohexadecanoyl-[acp] <=> (3R)-3-Hydroxypalmitoyl-[acyl-carrier protein]. (3R)-3-Hydroxypalmitoyl-[acyl-carrier protein] + NADP+ <=> 3-Oxohexadecanoyl-[acp] + NADPH + H+ (R04543, EC 1.1.1.100). Catalysed by 3-oxoacyl-[acyl-carrier protein] reductase: fabG, CR152_20665, CR152_21495.
- (3R)-3-Hydroxypalmitoyl-[acyl-carrier protein] <=> trans-Hexadec-2-enoyl-[acp]. (3R)-3-Hydroxypalmitoyl-[acyl-carrier protein] <=> trans-Hexadec-2-enoyl-[acp] + H2O (R04544, EC 4.2.1.59). Catalysed by 3-hydroxyacyl-[acyl-carrier-protein] dehydratase: fabZ.
- Hexadecanoic acid => Palmitoyl-CoA. ATP + Hexadecanoic acid + CoA <=> AMP + Palmitoyl-CoA + Diphosphate (R01280, EC 6.2.1.3). Catalysed by long-chain-fatty-acid---CoA ligase: CR152_02355.
- Acyl-[acyl-carrier protein] + Malonyl-[acyl-carrier protein] => 3-Oxoacyl-[acyl-carrier protein]. Acyl-[acyl-carrier protein] + Malonyl-[acyl-carrier protein] <=> 3-Oxoacyl-[acyl-carrier protein] + CO2 + Acyl-carrier protein (R02768, EC 2.3.1.179, 2.3.1.41). Catalysed by 3-oxoacyl-[acyl-carrier-protein] synthase I: CR152_16850, CR152_20655; 3-oxoacyl-[acyl-carrier-protein] synthase II: fabF, CR152_20670.
- 3-Oxoacyl-[acyl-carrier protein] <=> (3R)-3-Hydroxyacyl-[acyl-carrier protein]. (3R)-3-Hydroxyacyl-[acyl-carrier protein] + NADP+ <=> 3-Oxoacyl-[acyl-carrier protein] + NADPH + H+ (R02767, EC 1.1.1.100). Catalysed by 3-oxoacyl-[acyl-carrier protein] reductase: fabG, CR152_20665, CR152_21495.
- (3R)-3-Hydroxyacyl-[acyl-carrier protein] <=> trans-2,3-Dehydroacyl-[acyl-carrier protein]. (3R)-3-Hydroxyacyl-[acyl-carrier protein] <=> trans-2,3-Dehydroacyl-[acyl-carrier protein] + H2O (R10208, EC 4.2.1.59). Catalysed by 3-hydroxyacyl-[acyl-carrier-protein] dehydratase: fabZ.
- Hexadecanoyl-[acp] + Malonyl-[acyl-carrier protein] => 3-Oxostearoyl-[acp]. Hexadecanoyl-[acp] + Malonyl-[acyl-carrier protein] <=> 3-Oxostearoyl-[acp] + Acyl-carrier protein + CO2 (R07762, EC 2.3.1.179, 2.3.1.41). Catalysed by 3-oxoacyl-[acyl-carrier-protein] synthase I: CR152_16850, CR152_20655; 3-oxoacyl-[acyl-carrier-protein] synthase II: fabF, CR152_20670.
- 3-Oxostearoyl-[acp] <=> (3R)-3-Hydroxyoctadecanoyl-[acyl-carrier protein]. 3-Oxostearoyl-[acp] + NADPH + H+ <=> (3R)-3-Hydroxyoctadecanoyl-[acyl-carrier protein] + NADP+ (R07763, EC 1.1.1.100). Catalysed by 3-oxoacyl-[acyl-carrier protein] reductase: fabG, CR152_20665, CR152_21495.
- (3R)-3-Hydroxyoctadecanoyl-[acyl-carrier protein] <=> (2E)-Octadecenoyl-[acp]. (3R)-3-Hydroxyoctadecanoyl-[acyl-carrier protein] <=> (2E)-Octadecenoyl-[acp] + H2O (R07764, EC 2.3.1.-, 4.2.1.-). Catalysed by 3-hydroxyacyl-[acyl-carrier-protein] dehydratase: fabZ.
- Long-chain fatty acid => Long-chain acyl-CoA. ATP + Long-chain fatty acid + CoA <=> AMP + Diphosphate + Long-chain acyl-CoA (R00390, EC 6.2.1.3). Catalysed by long-chain-fatty-acid---CoA ligase: CR152_02355.

[Compounds on the reference map, across all species]
Acetyl-CoA; Malonyl-CoA; Palmitoyl-CoA; Acyl-[acyl-carrier protein]; Acyl-carrier protein; Hexadecanoic acid; Malonate; Long-chain fatty acid; 3-Oxoacyl-[acyl-carrier protein]; trans-2,3-Dehydroacyl-[acyl-carrier protein]; (9Z)-Octadecenoic acid; Oleoyl-[acyl-carrier protein]; Malonyl-[acyl-carrier protein]; (3R)-3-Hydroxyacyl-[acyl-carrier protein]; Octadecanoic acid; Decanoic acid; Dodecanoic acid; Long-chain acyl-CoA; Acetyl-[acyl-carrier protein]; Octadecanoyl-[acyl-carrier protein]; cis-Dec-3-enoyl-[acp]; But-2-enoyl-[acyl-carrier protein]; (3R)-3-Hydroxybutanoyl-[acyl-carrier protein]; (3R)-3-Hydroxydecanoyl-[acyl-carrier protein]; (3R)-3-Hydroxyoctanoyl-[acyl-carrier protein]; (3R)-3-Hydroxypalmitoyl-[acyl-carrier protein]; (3R)-3-Hydroxytetradecanoyl-[acyl-carrier protein]; Dodecanoyl-[acyl-carrier protein]; Acetoacetyl-[acp]; Butyryl-[acp]; 3-Oxohexanoyl-[acp]; (3R)-3-Hydroxyhexanoyl-[acyl-carrier protein]; trans-Hex-2-enoyl-[acp]; Hexanoyl-[acp]; 3-Oxooctanoyl-[acp]; trans-Oct-2-enoyl-[acp]; Octanoyl-[acp]; 3-Oxodecanoyl-[acp]; trans-Dec-2-enoyl-[acp]; Decanoyl-[acp]; 3-Oxododecanoyl-[acp]; (3R)-3-Hydroxydodecanoyl-[acyl-carrier protein]; trans-Dodec-2-enoyl-[acp]; 3-Oxotetradecanoyl-[acp]; trans-Tetradec-2-enoyl-[acp]; Tetradecanoyl-[acp]; 3-Oxohexadecanoyl-[acp]; trans-Hexadec-2-enoyl-[acp]; Hexadecanoyl-[acp]; Octanoic acid; Tetradecanoic acid; (9Z)-Hexadecenoic acid; 3-Oxostearoyl-[acp]; (3R)-3-Hydroxyoctadecanoyl-[acyl-carrier protein]; (2E)-Octadecenoyl-[acp]; Hexadecenoyl-[acyl-carrier protein]; Long-chain acyl-[acyl-carrier protein]; n-7 Unsaturated acyl-[acyl-carrier protein]

[Modules complete in this genome]
- beta-Oxidation, acyl-CoA synthesis (M00086)
- Fatty acid biosynthesis, initiation (M00082)

[Related pathways]
- Citrate cycle (TCA cycle); Fatty acid degradation; beta-Alanine metabolism; Glycerolipid metabolism; Glycerophospholipid metabolism; Pyruvate metabolism; Lipoic acid metabolism
